Organism: Glycine max
Source: MapMan bin assignment (PLAZA 5.0)

Genes assigned to this bin (5):
LOC100779756, LOC100783992, LOC100787368, LOC100788292, LOC100806794

MapMan bin: Chromatin organisation > DNA methylation > ROS1-mediated DNA demethylation > methylcytosine-specific DNA glycosylase (ROS1)
Identifier: 12.5.3.1
Parent bin: Chromatin organisation > DNA methylation > ROS1-mediated DNA demethylation
